Aromatic Compound degradation in Henriciella aquimarina LMG 24711
Subsystem of EMBL GEMs Henriciella aquimarina LMG 24711, a genome-scale metabolic model of Henriciella aquimarina LMG 24711. It holds 5 reactions and 2 genes.
The model file names no subsystems; reactions are grouped by the subsystem or pathway that their identifiers have in BiGG, VMH, KEGG or MetaCyc, so a group may be only a fragment of its pathway.

1. Benzoylsuccinyl-CoA thiolase (BSCT)
   CoA + 4 H+ + O-Succinylbenzoyl-CoA <-> Succinyl-CoA + Benzoyl-CoA  (cytosol)

2. Succinyl:benzoate CoA transferase (SUCBZT1)
   4 H+ + Succinyl-CoA + Benzoate <-> Succinate + Benzoyl-CoA  (cytosol)
   Genes: WP_084398961.1

3. Succinyl:4-hydroxybenzoate CoA transferase (SUCBZT2)
   4-Hydroxybenzoate + Succinyl-CoA <-> Succinate + 4 hydroxybenoyl CoA  (cytosol)
   Genes: WP_084398961.1

4. Benzyl alcohol dehydrogenase (BZALDH), EC 1.1.1.90
   NAD+ + Benzyl alcohol <-> H+ + NADH + Benzaldehyde  (cytosol)
   Genes: WP_084395643.1

5. Benzaldehyde dehydrogenase (BZDH), EC 1.2.1.29
   H2O + NAD+ + Benzaldehyde -> 2 H+ + NADH + Benzoate  (cytosol)